Pyruvate metabolism in Syntrophaceticus schinkii Sp3
Subsystem of EMBL GEMs Syntrophaceticus schinkii Sp3, a genome-scale metabolic model of Syntrophaceticus schinkii Sp3. It holds 8 reactions and 9 genes.
The model file names no subsystems; reactions are grouped by the subsystem or pathway that their identifiers have in BiGG, VMH, KEGG or MetaCyc, so a group may be only a fragment of its pathway.

1. Acetate kinase, EC 2.7.2.15
   Acetate + ATP ⇌ Acetyl phosphate + ADP  (cytosol)
   Genes: WP_044665561.1 or WP_052835577.1

2. Phosphotransacetylase, EC 2.3.1.8
   Acetyl-CoA + Phosphate ⇌ Acetyl phosphate + CoA  (cytosol)
   Genes: WP_084711034.1 or WP_084711130.1

3. Alcohol dehydrogenase (ethanol), EC 1.1.1.71
   Ethanol + NAD+ ⇌ Acetaldehyde + H+ + NADH  (cytosol)
   Genes: WP_044663921.1 or WP_044665031.1

4. Aldose reductase (acetol)
   Acetol + H+ + NADPH → (S)-Propane-1,2-diol + NADP+  (cytosol)

5. Lactate racemase, EC 5.1.2.1
   L-Lactate ⇌ D-Lactate  (cytosol)

6. Oxaloacetate decarboxylase, EC 4.1.1.3
   H+ + Oxaloacetate → CO2 + Pyruvate  (cytosol)
   Genes: WP_044665752.1

7. Pyruvate formate lyase, EC 2.3.1.54
   CoA + Pyruvate → Acetyl-CoA + Formate  (cytosol)
   Genes: WP_044666184.1 or (WP_044666183.1 and WP_044666184.1)

8. Oxaloacetate decarboxylase sodium pump
   H+ [cytosol] + 2 Sodium [cytosol] + Oxaloacetate [cytosol] → CO2 [cytosol] + Pyruvate [cytosol] + 2 Sodium [periplasm]